O-Antigen nucleotide sugar biosynthesis - Aliivibrio salmonicida
KEGG pathway vsa00541
Organism: Aliivibrio salmonicida (Prokaryotes > Bacteria > other Gammaproteobacteria > Aliivibrio)
Genes are placed on KEGG's reference pathway by orthology. The organism may not use every step.
Class: Metabolism > Glycan biosynthesis and metabolism

ADP-LDmanHep biosynthesis, sedoheptulose-7P => ADP-LDmanHep (module M00064, complete in this genome)
1) Sedoheptulose 7-phosphate <=> D-glycero-beta-D-manno-Heptose 7-phosphate (R05645, EC 5.3.1.28). Catalysed by D-sedoheptulose 7-phosphate isomerase: gmhA (VSAL_I2393).
2) D-glycero-beta-D-manno-Heptose 7-phosphate => D-glycero-beta-D-manno-Heptose 1,7-bisphosphate. ATP + D-glycero-beta-D-manno-Heptose 7-phosphate <=> ADP + D-glycero-beta-D-manno-Heptose 1,7-bisphosphate (R05646, EC 2.7.1.167). Catalysed by D-beta-D-heptose 7-phosphate kinase / D-beta-D-heptose 1-phosphate adenosyltransferase: hldE (VSAL_I2676).
3) D-glycero-beta-D-manno-Heptose 1,7-bisphosphate => D-glycero-beta-D-manno-Heptose 1-phosphate. D-glycero-beta-D-manno-Heptose 1,7-bisphosphate + H2O <=> D-glycero-beta-D-manno-Heptose 1-phosphate + Orthophosphate (R05647, EC 3.1.3.82). Catalysed by D-glycero-D-manno-heptose 1,7-bisphosphate phosphatase: gmhB (VSAL_I0885).
4) D-glycero-beta-D-manno-Heptose 1-phosphate => ADP-D-glycero-beta-D-manno-heptose. ATP + D-glycero-beta-D-manno-Heptose 1-phosphate <=> Diphosphate + ADP-D-glycero-beta-D-manno-heptose (R05644, EC 2.7.7.70). Catalysed by D-beta-D-heptose 7-phosphate kinase / D-beta-D-heptose 1-phosphate adenosyltransferase: hldE.
5) ADP-D-glycero-beta-D-manno-heptose <=> ADP-L-glycero-beta-D-manno-heptose (R05176, EC 5.1.3.20). Catalysed by ADP-L-glycero-D-manno-heptose 6-epimerase: hldD (VSAL_I0159), hldD (VSAL_I0264).

CMP-KDO biosynthesis, ribulose-5P => CMP-KDO (module M00063, complete in this genome)
1) D-Ribulose 5-phosphate <=> D-Arabinose 5-phosphate. D-Arabinose 5-phosphate <=> D-Ribulose 5-phosphate (R01530, EC 5.3.1.13). Catalysed by arabinose-5-phosphate isomerase: kdsD (VSAL_I0503).
2) D-Arabinose 5-phosphate => 3-Deoxy-D-manno-octulosonate 8-phosphate. 3-Deoxy-D-manno-octulosonate 8-phosphate + Orthophosphate <=> Phosphoenolpyruvate + D-Arabinose 5-phosphate + H2O (R03254, EC 2.5.1.55). Catalysed by 2-dehydro-3-deoxyphosphooctonate aldolase (KDO 8-P synthase): kdsA (VSAL_I0794).
3) 3-Deoxy-D-manno-octulosonate 8-phosphate => 3-Deoxy-D-manno-octulosonate. 3-Deoxy-D-manno-octulosonate 8-phosphate + H2O <=> 3-Deoxy-D-manno-octulosonate + Orthophosphate (R03350, EC 3.1.3.45). Catalysed by 3-deoxy-D-manno-octulosonate 8-phosphate phosphatase (KDO 8-P phosphatase): kdsC (VSAL_I0502).
4) 3-Deoxy-D-manno-octulosonate => CMP-3-deoxy-D-manno-octulosonate. CTP + 3-Deoxy-D-manno-octulosonate <=> Diphosphate + CMP-3-deoxy-D-manno-octulosonate (R03351, EC 2.7.7.38). Catalysed by 3-deoxy-manno-octulosonate cytidylyltransferase (CMP-KDO synthetase): kdsB (VSAL_II0732).

dTDP-L-Rha biosynthesis, Glc-1P => dTDP-L-Rha (module M00793, complete in this genome)
1) D-Glucose 1-phosphate => dTDP-glucose. dTTP + D-Glucose 1-phosphate <=> Diphosphate + dTDP-glucose (R02328, EC 2.7.7.24). Catalysed by glucose-1-phosphate thymidylyltransferase: rmlA (VSAL_I0179), rmlA (VSAL_I0244), rmlA (VSAL_I3019).
2) dTDP-glucose => dTDP-4-oxo-6-deoxy-D-glucose. dTDP-glucose <=> dTDP-4-oxo-6-deoxy-D-glucose + H2O (R06513, EC 4.2.1.46). Catalysed by dTDP-glucose 4,6-dehydratase: rmlB (VSAL_I0180), rmlB (VSAL_I0243), rmlB (VSAL_I3018).
3) dTDP-4-oxo-6-deoxy-D-glucose <=> dTDP-4-dehydro-beta-L-rhamnose (R06514, EC 5.1.3.13). Catalysed by dTDP-4-dehydrorhamnose 3,5-epimerase: rmlC (VSAL_I0177), rmlC (VSAL_I0246), rmlC (VSAL_I3021).
4) dTDP-4-dehydro-beta-L-rhamnose => dTDP-L-rhamnose. dTDP-L-rhamnose + NADP+ <=> dTDP-4-dehydro-beta-L-rhamnose + NADPH + H+ (R02777, EC 1.1.1.133). Catalysed by dTDP-4-dehydrorhamnose reductase: rmlD (VSAL_I3020).

CMP-Neu5Ac biosynthesis, bacteria, UDP-GlcNAc => CMP-Neu5Ac (module M00922, complete in this genome)
1) UDP-N-acetyl-alpha-D-glucosamine => N-Acetyl-D-mannosamine. UDP-N-acetyl-alpha-D-glucosamine + H2O <=> N-Acetyl-D-mannosamine + UDP (R00414, EC 3.2.1.183). Catalysed by UDP-N-acetylglucosamine 2-epimerase (hydrolysing): neuC (VSAL_I3013).
2) N-Acetyl-D-mannosamine => N-Acetylneuraminate. N-Acetylneuraminate + Orthophosphate <=> N-Acetyl-D-mannosamine + Phosphoenolpyruvate + H2O (R01804, EC 2.5.1.56). Catalysed by N-acetylneuraminate synthase: neuB (VSAL_I3011).
3) N-Acetylneuraminate <=> CMP-N-acetylneuraminate. CTP + N-Acetylneuraminate <=> Diphosphate + CMP-N-acetylneuraminate (R01117, EC 2.7.7.43). Catalysed by N-acylneuraminate cytidylyltransferase: neuA (VSAL_I3012).

GDP-DDmanHep biosynthesis, sedoheptulose-7P => GDP-DDmanHep (module M01028, partly present)
1) Sedoheptulose 7-phosphate <=> D-glycero-alpha-D-manno-Heptose 7-phosphate (R09769, EC 5.3.1.28). Catalysed by D-sedoheptulose 7-phosphate isomerase: gmhA.
2) D-glycero-alpha-D-manno-Heptose 7-phosphate => D-glycero-alpha-D-manno-Heptose 1,7-bisphosphate. Reaction R09770. No gene is listed for this step.
3) D-glycero-alpha-D-manno-Heptose 1,7-bisphosphate => D-glycero-alpha-D-manno-Heptose 1-phosphate. D-glycero-alpha-D-manno-Heptose 1,7-bisphosphate + H2O <=> D-glycero-alpha-D-manno-Heptose 1-phosphate + Orthophosphate (R09771, EC 3.1.3.83). Catalysed by D-glycero-D-manno-heptose 1,7-bisphosphate phosphatase: gmhB.
4) D-glycero-alpha-D-manno-Heptose 1-phosphate => GDP-D-glycero-alpha-D-manno-heptose. Reaction R09772. No gene is listed for this step.

Further reactions
UDP-2-acetamido-2,6-dideoxy-beta-L-arabino-hexos-4-ulose => UDP-4-amino-4,6-dideoxy-N-acetyl-beta-L-idosamine. UDP-2-acetamido-2,6-dideoxy-beta-L-arabino-hexos-4-ulose + L-Glutamate <=> UDP-4-amino-4,6-dideoxy-N-acetyl-beta-L-idosamine + 2-Oxoglutarate (R12606, EC 2.6.1.-). Catalysed by UDP-4-amino-4,6-dideoxy-N-acetyl-beta-L-idosamine transaminase / UDP-N-acetylbacillosamine transaminase: VSAL_I0171.
UDP-N-acetyl-alpha-D-glucosamine => UDP-2-acetamido-4-dehydro-2,6-dideoxyglucose. UDP-N-acetyl-alpha-D-glucosamine <=> UDP-2-acetamido-4-dehydro-2,6-dideoxyglucose + H2O (R10266, EC 4.2.1.135). Catalysed by UDP-N-acetylglucosamine 4,6-dehydratase: VSAL_I3033.
UDP-2-acetamido-4-dehydro-2,6-dideoxyglucose => UDP-2-acetamido-4-amino-2,4,6-trideoxy-alpha-D-glucose. UDP-2-acetamido-4-amino-2,4,6-trideoxy-alpha-D-glucose + 2-Oxoglutarate <=> UDP-2-acetamido-4-dehydro-2,6-dideoxyglucose + L-Glutamate (R04529, EC 2.6.1.34). Catalysed by UDP-4-amino-4,6-dideoxy-N-acetyl-beta-L-idosamine transaminase / UDP-N-acetylbacillosamine transaminase: VSAL_I0171.
N-Acetyl-D-mannosamine 6-phosphate <=> N-Acetylneuraminate 9-phosphate. N-Acetylneuraminate 9-phosphate + Orthophosphate <=> N-Acetyl-D-mannosamine 6-phosphate + Phosphoenolpyruvate + H2O (R04435, EC 2.5.1.56). Catalysed by N-acetylneuraminate synthase: neuB.
dTDP-4-oxo-6-deoxy-D-glucose => dTDP-4-amino-4,6-dideoxy-D-galactose. dTDP-4-amino-4,6-dideoxy-D-galactose + 2-Oxoglutarate <=> dTDP-4-oxo-6-deoxy-D-glucose + L-Glutamate (R04438, EC 2.6.1.59). Catalysed by dTDP-4-amino-4,6-dideoxygalactose transaminase: rffA (VSAL_I0174), rffA (VSAL_I0249).
UDP-N-acetyl-alpha-D-glucosamine <=> UDP-N-acetyl-D-mannosamine (R00420, EC 5.1.3.14). Catalysed by UDP-N-acetylglucosamine 2-epimerase (non-hydrolysing): VSAL_I0253.
D-Mannose 1-phosphate <=> GDP-mannose. GTP + D-Mannose 1-phosphate <=> Diphosphate + GDP-mannose (R00885, EC 2.7.7.13). Catalysed by mannose-1-phosphate guanylyltransferase: VSAL_II0327.
N-Glycoloyl-neuraminate <=> CMP-N-glycoloylneuraminate. CTP + N-Glycoloyl-neuraminate <=> Diphosphate + CMP-N-glycoloylneuraminate (R04215, EC 2.7.7.43). Catalysed by N-acylneuraminate cytidylyltransferase: neuA.
N-Acetylneuraminate => N-Acetyl-D-mannosamine. N-Acetylneuraminate <=> N-Acetyl-D-mannosamine + Pyruvate (R01811, EC 4.1.3.3). Catalysed by N-acetylneuraminate lyase: VSAL_I0899.
D-Glucose 1-phosphate <=> UDP-glucose. UTP + D-Glucose 1-phosphate <=> Diphosphate + UDP-glucose (R00289, EC 2.7.7.9). Catalysed by UTP--glucose-1-phosphate uridylyltransferase: galU (VSAL_I0448); UTP---glucose-1-phosphate uridylyltransferase: VSAL_II0327.
N-Acetyl-alpha-D-glucosamine 1-phosphate => UDP-N-acetyl-alpha-D-glucosamine. UTP + N-Acetyl-alpha-D-glucosamine 1-phosphate <=> Diphosphate + UDP-N-acetyl-alpha-D-glucosamine (R00416, EC 2.7.7.23). Catalysed by bifunctional UDP-N-acetylglucosamine pyrophosphorylase / glucosamine-1-phosphate N-acetyltransferase: glmU (VSAL_I3057).

Modules complete in this genome
CMP-KDO biosynthesis, ribulose-5P => CMP-KDO (M00063)
ADP-LDmanHep biosynthesis, sedoheptulose-7P => ADP-LDmanHep (M00064)
dTDP-L-Rha biosynthesis, Glc-1P => dTDP-L-Rha (M00793)
CMP-Neu5Ac biosynthesis, bacteria, UDP-GlcNAc => CMP-Neu5Ac (M00922)
